Phenylalanine, tyrosine and tryptophan biosynthesis - Halorussus salilacus
KEGG pathway hayc00400
Organism: Halorussus salilacus (Prokaryotes > Archaea > Methanobacteriota > Halorussus)
The steps and any description are KEGG's general ones. This genome's genes are matched to them by orthology.
Class: Metabolism > Amino acid metabolism

## Tryptophan biosynthesis, chorismate => tryptophan (module M00023, complete in this genome)
1) Chorismate => Anthranilate. Chorismate + Ammonia <=> Anthranilate + Pyruvate + H2O (R00985, EC 4.1.3.27). Catalysed by anthranilate synthase component I: NGM10_05090, trpE (NGM10_13170); anthranilate synthase component II: NGM10_05095, NGM10_13175. Alternatively: Chorismate + L-Glutamine <=> Anthranilate + Pyruvate + L-Glutamate (R00986, EC 4.1.3.27). Catalysed by anthranilate synthase component I: NGM10_05090, trpE; anthranilate synthase component II: NGM10_05095, NGM10_13175.
2) Anthranilate <=> N-(5-Phospho-D-ribosyl)anthranilate. N-(5-Phospho-D-ribosyl)anthranilate + Diphosphate <=> Anthranilate + 5-Phospho-alpha-D-ribose 1-diphosphate (R01073, EC 2.4.2.18). Catalysed by anthranilate phosphoribosyltransferase: trpD (NGM10_13160).
3) N-(5-Phospho-D-ribosyl)anthranilate <=> 1-(2-Carboxyphenylamino)-1-deoxy-D-ribulose 5-phosphate (R03509, EC 5.3.1.24). Catalysed by phosphoribosylanthranilate isomerase: NGM10_13165.
4) 1-(2-Carboxyphenylamino)-1-deoxy-D-ribulose 5-phosphate <=> Indoleglycerol phosphate. 1-(2-Carboxyphenylamino)-1-deoxy-D-ribulose 5-phosphate <=> Indoleglycerol phosphate + CO2 + H2O (R03508, EC 4.1.1.48). Catalysed by indole-3-glycerol phosphate synthase: NGM10_05035.
5) Indoleglycerol phosphate <=> L-Tryptophan. L-Serine + Indoleglycerol phosphate <=> L-Tryptophan + D-Glyceraldehyde 3-phosphate + H2O (R02722, EC 4.2.1.20). Catalysed by tryptophan synthase alpha chain: trpA (NGM10_05025); tryptophan synthase beta chain: trpB (NGM10_05030), trpB (NGM10_07415).

## Shikimate pathway, phosphoenolpyruvate + erythrose-4P => chorismate (module M00022, partly present)
1) Phosphoenolpyruvate + D-Erythrose 4-phosphate => 2-Dehydro-3-deoxy-D-arabino-heptonate 7-phosphate. Reaction R01826. No gene is listed for this step.
2) 2-Dehydro-3-deoxy-D-arabino-heptonate 7-phosphate => 3-Dehydroquinate. Reaction R03083. No gene is listed for this step.
3) 3-Dehydroquinate <=> 3-Dehydroshikimate. 3-Dehydroquinate <=> 3-Dehydroshikimate + H2O (R03084, EC 4.2.1.10). Catalysed by 3-dehydroquinate dehydratase I: NGM10_05215.
4) 3-Dehydroshikimate <=> Shikimate. Shikimate + NADP+ <=> 3-Dehydroshikimate + NADPH + H+ (R02413, EC 1.1.1.25). Catalysed by shikimate dehydrogenase: NGM10_05080, aroE (NGM10_17550).
5) Shikimate => Shikimate 3-phosphate. ATP + Shikimate <=> ADP + Shikimate 3-phosphate (R02412, EC 2.7.1.71). Catalysed by shikimate kinase: NGM10_00330.
6) Shikimate 3-phosphate <=> 5-O-(1-Carboxyvinyl)-3-phosphoshikimate. Phosphoenolpyruvate + Shikimate 3-phosphate <=> Orthophosphate + 5-O-(1-Carboxyvinyl)-3-phosphoshikimate (R03460, EC 2.5.1.19). Catalysed by 3-phosphoshikimate 1-carboxyvinyltransferase: aroA (NGM10_00125).
7) 5-O-(1-Carboxyvinyl)-3-phosphoshikimate => Chorismate. 5-O-(1-Carboxyvinyl)-3-phosphoshikimate <=> Chorismate + Orthophosphate (R01714, EC 4.2.3.5). Catalysed by chorismate synthase: aroC (NGM10_00115).

## Phenylalanine biosynthesis, chorismate => phenylpyruvate => phenylalanine (module M00024, partly present)
1) Chorismate <=> Prephenate (R01715, EC 5.4.99.5). Catalysed by chorismate mutase: NGM10_00325.
2) Prephenate => Phenylpyruvate. Prephenate <=> Phenylpyruvate + H2O + CO2 (R01373, EC 4.2.1.51). Catalysed by prephenate dehydratase: pheA (NGM10_08265).
3) Phenylpyruvate <=> L-Phenylalanine. L-Phenylalanine + 2-Oxoglutarate <=> Phenylpyruvate + L-Glutamate (R00694, EC 2.6.1.1, 2.6.1.9). Catalysed by aspartate aminotransferase: NGM10_01745, NGM10_03290, NGM10_03725; histidinol-phosphate aminotransferase: hisC (NGM10_00825).

## Tyrosine biosynthesis, chorismate => HPP => tyrosine (module M00025, partly present)
1) Chorismate <=> Prephenate. Reaction R01715 (NGM10_00325), as in step 1 of module M00024.
2) Prephenate <=> 3-(4-Hydroxyphenyl)pyruvate. Prephenate + NAD+ <=> 3-(4-Hydroxyphenyl)pyruvate + CO2 + NADH + H+ (R01728, EC 1.3.1.12). Catalysed by prephenate dehydrogenase: NGM10_00180.
3) 3-(4-Hydroxyphenyl)pyruvate <=> L-Tyrosine. L-Tyrosine + 2-Oxoglutarate <=> 3-(4-Hydroxyphenyl)pyruvate + L-Glutamate (R00734, EC 2.6.1.1, 2.6.1.9). Catalysed by aspartate aminotransferase: NGM10_01745, NGM10_03290, NGM10_03725; histidinol-phosphate aminotransferase: hisC.

## Further reactions
* L-Arogenate => L-Phenylalanine. L-Arogenate <=> L-Phenylalanine + H2O + CO2 (R00691, EC 4.2.1.51). Catalysed by prephenate dehydratase: pheA.
* Indoleglycerol phosphate <=> Indole. Indoleglycerol phosphate <=> Indole + D-Glyceraldehyde 3-phosphate (R02340, EC 4.2.1.20). Catalysed by tryptophan synthase alpha chain: trpA; tryptophan synthase beta chain: trpB.
* Indole => L-Tryptophan. L-Serine + Indole <=> L-Tryptophan + H2O (R00674, EC 4.2.1.20). Catalysed by tryptophan synthase alpha chain: trpA; tryptophan synthase beta chain: trpB.
* 6-Deoxy-5-ketofructose 1-phosphate + L-Aspartate 4-semialdehyde => 2-Amino-3,7-dideoxy-D-threo-hept-6-ulosonic acid. L-Aspartate 4-semialdehyde + 6-Deoxy-5-ketofructose 1-phosphate <=> 2-Amino-3,7-dideoxy-D-threo-hept-6-ulosonic acid + Hydroxypyruvaldehyde phosphate (R08568, EC 2.2.1.10). Catalysed by fructose-bisphosphate aldolase / 2-amino-3,7-dideoxy-D-threo-hept-6-ulosonate synthase: NGM10_05020.
* 2-Amino-3,7-dideoxy-D-threo-hept-6-ulosonic acid => 3-Dehydroquinate. 2-Amino-3,7-dideoxy-D-threo-hept-6-ulosonic acid + H2O + NAD+ <=> 3-Dehydroquinate + Ammonia + NADH + H+ (R08569, EC 1.4.1.24). Catalysed by 3-dehydroquinate synthase II: NGM10_05225.

## Modules complete in this genome
* Tryptophan biosynthesis, chorismate => tryptophan (M00023)
